Cell cycle organisation > organelle division
Amborella trichopoda, MapMan bin assignment (PLAZA 5.0)

Identifier: 13.6
Parent bin: Cell cycle organisation
Child terms with annotated genes: Cell cycle organisation > organelle division > plastid division (19); Cell cycle organisation > organelle division > mitochondrion and peroxisome division (8)

Cell cycle organisation > organelle division > plastid division (19):
- ATR0044G011
- ATR0090G021
- ATR0149G025
- ATR0149G027
- ATR0171G030
- ATR0598G008
- ATR0618G229
- ATR0626G051
- ATR0661G312
- ATR0680G162
- ATR0681G081
- ATR0681G321
- ATR0730G201
- ATR0733G254
- ATR0776G092
- ATR0807G004
- ATR0807G100
- ATR1093G054
- ATR1101G003

Cell cycle organisation > organelle division > mitochondrion and peroxisome division (8):
- ATR0568G074
- ATR0580G435
- ATR0693G179
- ATR0767G113
- ATR0787G130
- ATR0796G061
- ATR0820G255
- ATR1093G011
